Organism: Solanum lycopersicum
Source: MapMan bin assignment (MapMan store resource 539)

Genes assigned to this bin (2):
- LOC101262961 (rhodanese-like domain-containing protein 4, chloroplastic)
- Solyc01g095670

MapMan bin: Photosynthesis > photophosphorylation > linear electron flow > ferredoxin-NADP reductase (FNR) activity > FNR membrane-tethering > FNR-recruitment protein (TROL)
Identifier: 1.1.5.2.2.1
Parent bin: Photosynthesis > photophosphorylation > linear electron flow > ferredoxin-NADP reductase (FNR) activity > FNR membrane-tethering
